2666183.42 (emmamglass/ProbioticsAndWomensHealth): Glucosinolate biosynthesis
Organism: Pseudomonas juntendi
7 reactions and 2 genes.
The model file names no subsystems; reactions are grouped by the subsystem or pathway that their identifiers have in BiGG, VMH, KEGG or MetaCyc, so a group may be only a fragment of its pathway.
Identifiers like ppud:DW66_0887 are KEGG genes, often of other species, which seem to stand in for this genome's matching genes.

- 2-Oxo acid + L-Methionine ⇌ 4-methylthio 2-oxobutyrate + L-Amino acid in the cytosol. L-methionine:2-oxo-acid aminotransferase (EC 2.6.1.-, 2.6.1.88), encoded by ppud:DW66_0887.
- 2-(2'-Methylthio)ethylmalate ⇌ 3-(2'-Methylthio)ethylmalate in the cytosol. 2-(2'-methylthio)ethylmalate hydroxymutase (EC 5.4.4.-), encoded by ppf:Pput_3774.
- 2-(7'-Methylthio)heptylmalate ⇌ 3-(7'-Methylthio)heptylmalate in the cytosol. 2-(3'-methylthio)heptylmalate hydroxymutase (EC 5.4.4.-), encoded by ppf:Pput_3774.
- 2-(4'-Methylthio)butylmalate ⇌ 3-(4'-Methylthio)butylmalate in the cytosol. 2-(3'-methylthio)butylmalate hydroxymutase (EC 5.4.4.-), encoded by ppf:Pput_3774.
- 2-(5'-Methylthio)pentylmalate ⇌ 3-(5'-Methylthio)pentylmalate in the cytosol. 2-(3'-methylthio)pentylmalate hydroxymutase (EC 5.4.4.-), encoded by ppf:Pput_3774.
- 2-(6'-Methylthio)hexylmalate ⇌ 3-(6'-Methylthio)hexylmalate in the cytosol. 2-(3'-methylthio)hexylmalate hydroxymutase (EC 5.4.4.-), encoded by ppf:Pput_3774.
- 2-(3'-Methylthio)propylmalate ⇌ 3-(3'-Methylthio)propylmalate in the cytosol. 2-(3'-methylthio)propylmalate hydroxymutase (EC 5.4.4.-), encoded by ppf:Pput_3774.

Genes: ppud:DW66_0887, ppf:Pput_3774